# Protein export - Mycolicibacterium gadium
KEGG pathway mgad03060
Organism: Mycolicibacterium gadium (Prokaryotes > Bacteria > Actinomycetota > Mycolicibacterium)
Derived from the reference map by orthology, which does not show that the pathway is active here.
Class: Genetic Information Processing > Folding, sorting and degradation

[Genes]
secY (MGAD_27560): protein translocase subunit SecY [K03076]
secE (MGAD_28900): protein translocase subunit SecE [K03073]
secG (MGAD_12180): preprotein translocase subunit SecG [K03075]
MGAD_27270: hypothetical protein [K03075]
MGAD_13630: hypothetical protein [K03072]
secF (MGAD_13620): protein-export membrane protein SecF [K03074]
yajC (MGAD_13640): preprotein translocase subunit YajC [K03210]
MGAD_42440: membrane protein insertase YidC [K03217]
secA2 (MGAD_07480): protein translocase subunit SecA 2 [K03070; EC 7.4.2.8]
secA1 (MGAD_24950): protein translocase subunit SecA 1 [K03070; EC 7.4.2.8]
ffh (MGAD_17850): signal recognition particle protein [K03106; EC 3.6.5.4]
ftsY (MGAD_17890): signal recognition particle receptor FtsY [K03110]
tatA (MGAD_10340): Sec-independent protein translocase protein TatA [K03116]
tatB (MGAD_53980): sec-independent protein translocase protein TatB [K03117]
tatC (MGAD_10330): Sec-independent protein translocase protein TatC [K03118]
lepB (MGAD_17720): signal peptidase I [K03100; EC 3.4.21.89]
lspA_1 (MGAD_11470): lipoprotein signal peptidase [K03101; EC 3.4.23.36]
lspA_2 (MGAD_33640): lipoprotein signal peptidase [K03101; EC 3.4.23.36]
